Penicillium chrysogenum (RamanLab/Metabolic-Modelling-of-the-ISS-Microbiome): Sulfur metabolism
Organism: Penicillium chrysogenum
4 reactions and 4 genes.
The model file names no subsystems; reactions are grouped by the subsystem or pathway that their identifiers have in BiGG, VMH, KEGG or MetaCyc, so a group may be only a fragment of its pathway.

1. adenosine 3',5'-bisphosphate,sulfite:oxidized-thioredoxin oxidoreductase (3'-phosphoadenosine-5'-phosphosulfate -forming), EC 1.8.4.8
   3-phosphoadenylylsulfate + trdrd -> Sulfite + trdox + Adenosine 3-5-bisphosphate  (cytosol)
   Genes: EN45_058480

2. sulfur dioxygenase, EC 1.13.11.18
   H2O + O2 + S <-> Sulfite  (cytosol)
   Genes: EN45_029830

3. hydrogen-sulfide:NADP+ oxidoreductase, EC 1.8.1.2
   Sulfite + 3 NADPH -> 3 H2O + H2S + 3 NADP  (cytosol)
   Genes: EN45_066820

4. ADP:sulfate adenylyltransferase, EC 2.7.7.5
   APS + Phosphate <-> ADP + Sulfate  (cytosol)
   Genes: EN45_052450